# Carbohydrate metabolism > starch metabolism > degradation > maltose metabolism > cytosolic alpha-glucan phosphorylase

Organism: Anthoceros agrestis
Source: MapMan bin assignment (PLAZA 5.0)

Genes assigned to this bin (2):
- AagrBONN_evm.TU.Sc2ySwM_117.2070
- AagrBONN_evm.TU.Sc2ySwM_228.142

Identifier: 3.2.3.5.2
Parent bin: Carbohydrate metabolism > starch metabolism > degradation > maltose metabolism
